Organism: Clostridium saccharobutylicum DSM 13864. Proteins placed by automatic annotation (unreviewed entries).

Member: beta-ketoacyl-[acyl-carrier-protein] synthase III (EC 2.3.1.180). Genes: fabH2 (CLSA_c34180, U5MXR0)
  malonyl-[ACP] + acetyl-CoA + H(+) = 3-oxobutanoyl-[ACP] + CO2 + CoA [RHEA:12080]
Member: beta-ketoacyl-[acyl-carrier-protein] synthase III (EC 2.3.1.180); branched-chain beta-ketoacyl-[acyl-carrier-protein] synthase (EC 2.3.1.300). Genes: fabH1 (CLSA_c13080, U5MRL4)
  malonyl-[ACP] + acetyl-CoA + H(+) = 3-oxobutanoyl-[ACP] + CO2 + CoA [RHEA:12080]
  2-methylpropanoyl-CoA + malonyl-[ACP] + H(+) = 4-methyl-3-oxopentanoyl-[ACP] + CO2 + CoA [RHEA:42268]
  3-methylbutanoyl-CoA + malonyl-[ACP] + H(+) = 5-methyl-3-oxohexanoyl-[ACP] + CO2 + CoA [RHEA:42272]
  (2S)-2-methylbutanoyl-CoA + malonyl-[ACP] + H(+) = (4S)-4-methyl-3-oxohexanoyl-[ACP] + CO2 + CoA [RHEA:42276]
Member: 3-oxoacyl-[acyl-carrier-protein] reductase (EC 1.1.1.100). Genes: fabG2 (CLSA_c13120, U5MNY9)
  a (3R)-hydroxyacyl-[ACP] + NADP(+) = a 3-oxoacyl-[ACP] + NADPH + H(+) [RHEA:17397]
Member: beta-ketoacyl-[acyl-carrier-protein] synthase I (EC 2.3.1.41); beta-ketoacyl-[acyl-carrier-protein] synthase II (EC 2.3.1.179). Genes: fabF1 (CLSA_c13130, U5MRM1), fabF2 (CLSA_c25610, U5MSP3)
  a fatty acyl-[ACP] + malonyl-[ACP] + H(+) = a 3-oxoacyl-[ACP] + holo-[ACP] + CO2 [RHEA:22836]
  (9Z)-hexadecenoyl-[ACP] + malonyl-[ACP] + H(+) = 3-oxo-(11Z)-octadecenoyl-[ACP] + holo-[ACP] + CO2 [RHEA:55040]
Other members. Genes: acpP2 (CLSA_c13900, U5MPI4), acpP1 (CLSA_c13090, U5MS88), accB (CLSA_c13140, U5MS91), CLSA_c30860 (U5MX76)

Pathway: fatty acid biosynthesis (lipid metabolism) in Clostridium saccharobutylicum DSM 13864.
